Pathway: Methane metabolism - Flammeovirga kamogawensis
KEGG pathway fka00680
Organism: Flammeovirga kamogawensis (Prokaryotes > Bacteria > Bacteroidota > Flammeovirga)
Projected from a reference pathway through KEGG orthologs, so not all of it need apply to this organism.
Class: Metabolism > Energy metabolism

[Coenzyme M biosynthesis (module M00358, partly present)]
(1) Phosphoenolpyruvate => (2R)-O-Phospho-3-sulfolactate. (2R)-O-Phospho-3-sulfolactate <=> Sulfite + Phosphoenolpyruvate (R07476, EC 4.4.1.19). Catalysed by phosphosulfolactate synthase: KM029_12810.
(2) (2R)-O-Phospho-3-sulfolactate => (2R)-3-Sulfolactate. (2R)-O-Phospho-3-sulfolactate + H2O <=> (2R)-3-Sulfolactate + Orthophosphate (R05789, EC 3.1.3.71). Catalysed by 2-phosphosulfolactate phosphatase: KM029_06420.
(3) (2R)-3-Sulfolactate => 3-Sulfopyruvate. (2R)-3-Sulfolactate + NAD+ <=> 3-Sulfopyruvate + NADH + H+ (R07136, EC 1.1.1.337, 1.1.1.37). Catalysed by malate dehydrogenase: mdh (KM029_03295), KM029_20865; L-2-hydroxycarboxylate dehydrogenase (NAD+): KM029_13735, KM029_15620.
(4) 3-Sulfopyruvate => Sulfoacetaldehyde. Reaction R05774. No gene is listed for this step.
(5) Sulfoacetaldehyde => Coenzyme M. Reaction R09153. No gene is listed for this step.

[Serine biosynthesis, glycerate-3P => serine (module M00020, partly present)]
(1) 3-Phospho-D-glycerate => 3-Phosphonooxypyruvate. 3-Phospho-D-glycerate + NAD+ <=> 3-Phosphonooxypyruvate + NADH + H+ (R01513, EC 1.1.1.95). Catalysed by D-3-phosphoglycerate dehydrogenase / 2-oxoglutarate reductase: serA (KM029_00385), KM029_14940.
(2) 3-Phosphonooxypyruvate => O-Phospho-L-serine. O-Phospho-L-serine + 2-Oxoglutarate <=> 3-Phosphonooxypyruvate + L-Glutamate (R04173, EC 2.6.1.52). Catalysed by phosphoserine aminotransferase: KM029_01355.
(3) O-Phospho-L-serine => L-Serine. Reaction R00582. No gene is listed for this step.

[Formaldehyde assimilation, xylulose monophosphate pathway (module M00344, partly present)]
(1) Formaldehyde => Glycerone. Reaction R01440. No gene is listed for this step.
(2) Glycerone => Glycerone phosphate. Reaction R01011. No gene is listed for this step.
(3) Glycerone phosphate <=> D-Fructose 1,6-bisphosphate. D-Fructose 1,6-bisphosphate <=> Glycerone phosphate + D-Glyceraldehyde 3-phosphate (R01068, EC 4.1.2.13). Catalysed by fructose-bisphosphate aldolase, class II: fbaA (KM029_08190).
(4) D-Fructose 1,6-bisphosphate => D-Fructose 6-phosphate. D-Fructose 1,6-bisphosphate + H2O <=> D-Fructose 6-phosphate + Orthophosphate (R00762, EC 3.1.3.11). Catalysed by fructose-1,6-bisphosphatase I: fbp (KM029_18260).

[Further reactions]
* Glycine => L-Serine. 5,10-Methylenetetrahydrofolate + Glycine + H2O <=> Tetrahydrofolate + L-Serine (R00945, EC 2.1.2.1). Catalysed by glycine hydroxymethyltransferase: KM029_12005.
* 2-Phospho-D-glycerate <=> Phosphoenolpyruvate. 2-Phospho-D-glycerate <=> Phosphoenolpyruvate + H2O (R00658, EC 4.2.1.11). Catalysed by enolase 1/2/3: eno (KM029_04125).
* Phosphoenolpyruvate => Oxaloacetate. Orthophosphate + Oxaloacetate <=> H2O + Phosphoenolpyruvate + CO2 (R00345, EC 4.1.1.31). Catalysed by phosphoenolpyruvate carboxylase: KM029_07795.
* Oxaloacetate => (S)-Malate. (S)-Malate + NAD+ <=> Oxaloacetate + NADH + H+ (R00342, EC 1.1.1.37). Catalysed by malate dehydrogenase: mdh, KM029_20865.
* Coenzyme M 7-mercaptoheptanoylthreonine-phosphate heterodisulfide => Coenzyme B + Coenzyme M. Coenzyme M 7-mercaptoheptanoylthreonine-phosphate heterodisulfide + Dihydromethanophenazine <=> Coenzyme B + Coenzyme M + Methanophenazine (R04540, EC 1.8.98.1). Catalysed by heterodisulfide reductase subunit D: KM029_01455.
* Acetate <=> Acetyl phosphate. ATP + Acetate <=> ADP + Acetyl phosphate (R00315, EC 2.7.2.1). Catalysed by acetate kinase: KM029_04185, KM029_04770.
* Acetyl phosphate <=> Acetyl-CoA. Acetyl-CoA + Orthophosphate <=> CoA + Acetyl phosphate (R00230, EC 2.3.1.8). Catalysed by phosphate acetyltransferase: pta (KM029_04180).
* Acetate <=> Acetyl-CoA. ATP + Acetate + CoA <=> AMP + Diphosphate + Acetyl-CoA (R00235, EC 6.2.1.1). Catalysed by acetyl-CoA synthetase: acs (KM029_01380).
* L-Tyrosine => Tyramine. L-Tyrosine <=> Tyramine + CO2 (R00736, EC 4.1.1.25). Catalysed by tyrosine decarboxylase / aspartate 1-decarboxylase: KM029_22935.
* D-Fructose 6-phosphate => D-Fructose 1,6-bisphosphate. ATP + D-Fructose 6-phosphate <=> ADP + D-Fructose 1,6-bisphosphate (R00756, EC 2.7.1.11). Catalysed by 6-phosphofructokinase 1: KM029_08245, pfkA (KM029_12150).
* L-Serine => 5,10-Methylenetetrahydromethanopterin. L-Serine + 5,6,7,8-Tetrahydromethanopterin <=> 5,10-Methylenetetrahydromethanopterin + Glycine + H2O (R09099, EC 2.1.2.1). Catalysed by glycine hydroxymethyltransferase: KM029_12005.
* 2-Phospho-D-glycerate <=> 3-Phospho-D-glycerate (R01518, EC 5.4.2.12). Catalysed by 2,3-bisphosphoglycerate-independent phosphoglycerate mutase: gpmI (KM029_10620).

[Other genes on the map]
* KM029_00080: NapC/NirT family cytochrome c [K03532]
